Organism: Candidatus Azobacteroides pseudotrichonymphae genomovar. CFP2. Proteins placed by automatic annotation (unreviewed entries).

Sub-pathway: chorismate from D-erythrose 4-phosphate and phosphoenolpyruvate
Step 3 of 7: 3-dehydroquinate dehydratase (EC 4.2.1.10). Genes: aroQ (CFPG_321, B6YQW2)
  3-dehydroquinate = 3-dehydroshikimate + H2O [RHEA:21096]
Step 6 of 7: 3-phosphoshikimate 1-carboxyvinyltransferase (EC 2.5.1.19). Genes: CFPG_751 (B6YS42)
  3-phosphoshikimate + phosphoenolpyruvate = 5-O-(1-carboxyvinyl)-3-phosphoshikimate + phosphate [RHEA:21256]

Pathway: chorismate biosynthesis (metabolic intermediate biosynthesis) in Candidatus Azobacteroides pseudotrichonymphae genomovar. CFP2.
